Organism: Morus alba. Proteins placed by automatic annotation (unreviewed entries).

Sub-pathway: isopentenyl diphosphate from (R)-mevalonate
Step 1 of 3: mevalonate kinase (EC 2.7.1.36). Genes: A0A0M4KEK2, MVK (A0A1D8KVV0)
  (R)-mevalonate + ATP = (R)-5-phosphomevalonate + ADP + H(+) [RHEA:17065]

Not placed at a step:
Other members. Genes: A0A0M4KS83, PMK (A0A1D8KVU6)

Pathway: isopentenyl diphosphate biosynthesis via mevalonate pathway (isoprenoid biosynthesis) in Morus alba.
